A KEGG organism pathway
Organism: Monopterus albus (swamp eel) (Eukaryotes > Animals > Fishes > other Teleostei)
Derived from the reference map by orthology, which does not show that the pathway is active here.

[Reaction sequence 1]
Step 1: L-Leucine <=> 4-Methyl-2-oxopentanoate. L-Leucine + 2-Oxoglutarate <=> 4-Methyl-2-oxopentanoate + L-Glutamate (R01090, EC 2.6.1.42). Catalysed by branched-chain amino acid aminotransferase: bcat2 (109963195).
Step 2: 4-Methyl-2-oxopentanoate + Enzyme N6-(lipoyl)lysine => [Dihydrolipoyllysine-residue (2-methylpropanoyl)transferase] S-(3-methylbutanoyl)dihydrolipoyllysine. 4-Methyl-2-oxopentanoate + Thiamin diphosphate <=> 3-Methyl-1-hydroxybutyl-ThPP + CO2 (R07601, EC 1.2.4.4). Catalysed by 2-oxoisovalerate dehydrogenase E1 component subunit alpha: bckdha (109963278); 2-oxoisovalerate dehydrogenase E1 component subunit beta: bckdhb (109972616). Then: 3-Methyl-1-hydroxybutyl-ThPP + Enzyme N6-(lipoyl)lysine <=> [Dihydrolipoyllysine-residue (2-methylpropanoyl)transferase] S-(3-methylbutanoyl)dihydrolipoyllysine + Thiamin diphosphate (R07602, EC 1.2.4.4). Catalysed by 2-oxoisovalerate dehydrogenase E1 component subunit alpha: bckdha; 2-oxoisovalerate dehydrogenase E1 component subunit beta: bckdhb.
Step 3: [Dihydrolipoyllysine-residue (2-methylpropanoyl)transferase] S-(3-methylbutanoyl)dihydrolipoyllysine => 3-Methylbutanoyl-CoA + Enzyme N6-(dihydrolipoyl)lysine. 3-Methylbutanoyl-CoA + Enzyme N6-(dihydrolipoyl)lysine <=> CoA + [Dihydrolipoyllysine-residue (2-methylpropanoyl)transferase] S-(3-methylbutanoyl)dihydrolipoyllysine (R04097, EC 2.3.1.168). Catalysed by 2-oxoisovalerate dehydrogenase E2 component (dihydrolipoyl transacylase): dbt (109965268).
Step 4: Enzyme N6-(dihydrolipoyl)lysine => Enzyme N6-(lipoyl)lysine. Enzyme N6-(dihydrolipoyl)lysine + NAD+ <=> Enzyme N6-(lipoyl)lysine + NADH + H+ (R07618, EC 1.8.1.4). Catalysed by dihydrolipoyl dehydrogenase: dld (109956444).
Step 5: From the product of step 3: 3-Methylbutanoyl-CoA => 3-Methylcrotonyl-CoA. 3-Methylbutanoyl-CoA + FAD <=> 3-Methylcrotonyl-CoA + FADH2 (R04095, EC 1.3.8.4, 1.3.8.7). Catalysed by acyl-CoA dehydrogenase: acadm (109955259); isovaleryl-CoA dehydrogenase: ivd (109955024).
Step 6: 3-Methylcrotonyl-CoA => 3-Methylglutaconyl-CoA. ATP + 3-Methylcrotonyl-CoA + HCO3- <=> ADP + Orthophosphate + 3-Methylglutaconyl-CoA (R04138, EC 6.4.1.4). Catalysed by 3-methylcrotonyl-CoA carboxylase alpha subunit: mccc1 (109969882); 3-methylcrotonyl-CoA carboxylase beta subunit: 109952234, mccc2 (109956580).
Step 7: 3-Methylglutaconyl-CoA <=> (S)-3-Hydroxy-3-methylglutaryl-CoA. (S)-3-Hydroxy-3-methylglutaryl-CoA <=> 3-Methylglutaconyl-CoA + H2O (R02085, EC 4.2.1.18). Catalysed by methylglutaconyl-CoA hydratase: auh (109970878).
Step 8: (S)-3-Hydroxy-3-methylglutaryl-CoA => Acetoacetate. (S)-3-Hydroxy-3-methylglutaryl-CoA <=> Acetyl-CoA + Acetoacetate (R01360, EC 4.1.3.4). Catalysed by hydroxymethylglutaryl-CoA lyase: hmgcll1 (109961920), hmgcl (109964975).

[Reaction sequence 2]
Step 1: Propanoyl-CoA => (S)-Methylmalonyl-CoA. ATP + Propanoyl-CoA + HCO3- <=> ADP + Orthophosphate + (S)-Methylmalonyl-CoA (R01859, EC 6.4.1.3). Catalysed by propionyl-CoA carboxylase alpha subunit: pcca (109973666); propionyl-CoA carboxylase beta subunit: pccb (109969632).
Step 2: (S)-Methylmalonyl-CoA <=> (R)-Methylmalonyl-CoA. (R)-Methylmalonyl-CoA <=> (S)-Methylmalonyl-CoA (R02765, EC 5.1.99.1). Catalysed by methylmalonyl-CoA/ethylmalonyl-CoA epimerase: mcee (109963952).
Step 3: (R)-Methylmalonyl-CoA <=> Succinyl-CoA (R00833, EC 5.4.99.2). Catalysed by methylmalonyl-CoA mutase: mmut (109962228).

[Further reactions]
- 3-Methyl-2-oxobutanoic acid + Thiamin diphosphate => 2-Methyl-1-hydroxypropyl-ThPP. 3-Methyl-2-oxobutanoic acid + Thiamin diphosphate <=> 2-Methyl-1-hydroxypropyl-ThPP + CO2 (R07599, EC 1.2.4.4). Catalysed by 2-oxoisovalerate dehydrogenase E1 component subunit alpha: bckdha; 2-oxoisovalerate dehydrogenase E1 component subunit beta: bckdhb.
- 2-Methyl-1-hydroxypropyl-ThPP + Enzyme N6-(lipoyl)lysine <=> [Dihydrolipoyllysine-residue (2-methylpropanoyl)transferase] S-(2-methylpropanoyl)dihydrolipoyllysine + Thiamin diphosphate (R07600, EC 1.2.4.4). Catalysed by 2-oxoisovalerate dehydrogenase E1 component subunit alpha: bckdha; 2-oxoisovalerate dehydrogenase E1 component subunit beta: bckdhb.
- (S)-3-Methyl-2-oxopentanoic acid + Thiamin diphosphate => 2-Methyl-1-hydroxybutyl-ThPP. (S)-3-Methyl-2-oxopentanoic acid + Thiamin diphosphate <=> 2-Methyl-1-hydroxybutyl-ThPP + CO2 (R07603, EC 1.2.4.4). Catalysed by 2-oxoisovalerate dehydrogenase E1 component subunit alpha: bckdha; 2-oxoisovalerate dehydrogenase E1 component subunit beta: bckdhb.
- Enzyme N6-(lipoyl)lysine + 2-Methyl-1-hydroxybutyl-ThPP => [Dihydrolipoyllysine-residue (2-methylpropanoyl)transferase] S-(2-methylbutanoyl)dihydrolipoyllysine + Thiamin diphosphate. 2-Methyl-1-hydroxybutyl-ThPP + Enzyme N6-(lipoyl)lysine <=> [Dihydrolipoyllysine-residue (2-methylpropanoyl)transferase] S-(2-methylbutanoyl)dihydrolipoyllysine + Thiamin diphosphate (R07604, EC 1.2.4.4). Catalysed by 2-oxoisovalerate dehydrogenase E1 component subunit alpha: bckdha; 2-oxoisovalerate dehydrogenase E1 component subunit beta: bckdhb.
- [Dihydrolipoyllysine-residue (2-methylpropanoyl)transferase] S-(2-methylbutanoyl)dihydrolipoyllysine => (S)-2-Methylbutanoyl-CoA + Enzyme N6-(dihydrolipoyl)lysine. (S)-2-Methylbutanoyl-CoA + Enzyme N6-(dihydrolipoyl)lysine <=> CoA + [Dihydrolipoyllysine-residue (2-methylpropanoyl)transferase] S-(2-methylbutanoyl)dihydrolipoyllysine (R03174, EC 2.3.1.168). Catalysed by 2-oxoisovalerate dehydrogenase E2 component (dihydrolipoyl transacylase): dbt.
- (S)-2-Methylbutanoyl-CoA => 2-Methylbut-2-enoyl-CoA. (S)-2-Methylbutanoyl-CoA + Acceptor <=> 2-Methylbut-2-enoyl-CoA + Reduced acceptor (R03172, EC 1.3.8.1, 1.3.8.5, 1.3.8.7). Catalysed by butyryl-CoA dehydrogenase: acads (109974764); acyl-CoA dehydrogenase: acadm; short-chain 2-methylacyl-CoA dehydrogenase: acadsb (109962961).
- 2-Methylbut-2-enoyl-CoA => (2S,3S)-3-Hydroxy-2-methylbutanoyl-CoA. (2S,3S)-3-Hydroxy-2-methylbutanoyl-CoA <=> 2-Methylbut-2-enoyl-CoA + H2O (R04204, EC 4.2.1.17). Catalysed by enoyl-CoA hydratase: echs1 (109961037); enoyl-CoA hydratase / 3-hydroxyacyl-CoA dehydrogenase / 3,2-trans-enoyl-CoA isomerase: ehhadh (109957167); enoyl-CoA hydratase / long-chain 3-hydroxyacyl-CoA dehydrogenase: hadhab (109964597).
- (2S,3S)-3-Hydroxy-2-methylbutanoyl-CoA <=> 2-Methylacetoacetyl-CoA. (2S,3S)-3-Hydroxy-2-methylbutanoyl-CoA + NAD+ <=> 2-Methylacetoacetyl-CoA + NADH + H+ (R04203, EC 1.1.1.178, 1.1.1.35). Catalysed by 3-hydroxyacyl-CoA dehydrogenase: hadh (109955489); enoyl-CoA hydratase / 3-hydroxyacyl-CoA dehydrogenase / 3,2-trans-enoyl-CoA isomerase: ehhadh; 3-hydroxyacyl-CoA dehydrogenase / 3-hydroxy-2-methylbutyryl-CoA dehydrogenase: hsd17b10 (109951871).
- 2-Methylacetoacetyl-CoA => Propanoyl-CoA + Acetyl-CoA. Propanoyl-CoA + Acetyl-CoA <=> CoA + 2-Methylacetoacetyl-CoA (R00927, EC 2.3.1.16). Catalysed by acetyl-CoA acyltransferase 2: acaa2 (109956563); acetyl-CoA acyltransferase: hadhb (109962386); acetyl-CoA acyltransferase 1: acaa1 (109971785).
- Acetyl-CoA <=> Acetoacetyl-CoA. 2 Acetyl-CoA <=> CoA + Acetoacetyl-CoA (R00238, EC 2.3.1.16, 2.3.1.9). Catalysed by acetyl-CoA C-acetyltransferase: acat2 (109953076), acat1 (109972891); acetyl-CoA acyltransferase 2: acaa2; acetyl-CoA acyltransferase: hadhb; acetyl-CoA acyltransferase 1: acaa1.
- Acetyl-CoA + Acetoacetyl-CoA => (S)-3-Hydroxy-3-methylglutaryl-CoA. (S)-3-Hydroxy-3-methylglutaryl-CoA + CoA <=> Acetyl-CoA + H2O + Acetoacetyl-CoA (R01978, EC 2.3.3.10). Catalysed by hydroxymethylglutaryl-CoA synthase: hmgcs1 (109960743).
- [Dihydrolipoyllysine-residue (2-methylpropanoyl)transferase] S-(2-methylpropanoyl)dihydrolipoyllysine => 2-Methylpropanoyl-CoA + Enzyme N6-(dihydrolipoyl)lysine. 2-Methylpropanoyl-CoA + Enzyme N6-(dihydrolipoyl)lysine <=> CoA + [Dihydrolipoyllysine-residue (2-methylpropanoyl)transferase] S-(2-methylpropanoyl)dihydrolipoyllysine (R02662, EC 2.3.1.168). Catalysed by 2-oxoisovalerate dehydrogenase E2 component (dihydrolipoyl transacylase): dbt.
- 2-Methylpropanoyl-CoA => 2-Methylprop-2-enoyl-CoA. 2-Methylpropanoyl-CoA + Acceptor <=> 2-Methylprop-2-enoyl-CoA + Reduced acceptor (R02661, EC 1.3.8.1, 1.3.8.5, 1.3.8.7, 1.3.99.-). Catalysed by butyryl-CoA dehydrogenase: acads; acyl-CoA dehydrogenase: acadm; short-chain 2-methylacyl-CoA dehydrogenase: acadsb; isobutyryl-CoA dehydrogenase: acad8 (109968524).
- 2-Methylprop-2-enoyl-CoA => (S)-3-Hydroxyisobutyryl-CoA. 2-Methylprop-2-enoyl-CoA + H2O <=> (S)-3-Hydroxyisobutyryl-CoA (R04224, EC 4.2.1.17). Catalysed by enoyl-CoA hydratase: echs1; enoyl-CoA hydratase / 3-hydroxyacyl-CoA dehydrogenase / 3,2-trans-enoyl-CoA isomerase: ehhadh; enoyl-CoA hydratase / long-chain 3-hydroxyacyl-CoA dehydrogenase: hadhab.
- (S)-3-Hydroxyisobutyryl-CoA => (S)-3-Hydroxyisobutyrate. (S)-3-Hydroxyisobutyryl-CoA + H2O <=> CoA + (S)-3-Hydroxyisobutyrate (R05064, EC 3.1.2.4). Catalysed by 3-hydroxyisobutyryl-CoA hydrolase: hibch (109971745).
- (S)-3-Hydroxyisobutyrate <=> (S)-Methylmalonate semialdehyde. (S)-3-Hydroxyisobutyrate + NAD+ <=> (S)-Methylmalonate semialdehyde + NADH + H+ (R05066, EC 1.1.1.31). Catalysed by 3-hydroxyisobutyrate dehydrogenase: hibadhb (109967339), hibadha (109968132).
- (S)-Methylmalonate semialdehyde => Methylmalonate. (S)-Methylmalonate semialdehyde + NAD+ + H2O <=> Methylmalonate + NADH + H+ (R03869, EC 1.2.1.3). Catalysed by aldehyde dehydrogenase (NAD+): aldh16a1 (109953319), 109957383, aldh3a2b (109970445), aldh2 (109972058); aldehyde dehydrogenase family 7 member A1: aldh7a1 (109958202).
- Methylmalonate => (R)-Methylmalonyl-CoA. Methylmalonate + CoA + ATP <=> (R)-Methylmalonyl-CoA + AMP + Diphosphate (R03383, EC 6.2.1.-). Catalysed by malonyl-CoA/methylmalonyl-CoA synthetase: acsf3 (109965423).
- (S)-Methylmalonate semialdehyde => Methylmalonate. Methylmalonate + Hydrogen peroxide <=> (S)-Methylmalonate semialdehyde + Oxygen + H2O (R03871, EC 1.2.3.1). Catalysed by aldehyde oxidase: aox6 (109955752).
- 3-Methylcrotonyl-CoA <=> 3-Hydroxyisovaleryl-CoA. 3-Hydroxyisovaleryl-CoA <=> 3-Methylcrotonyl-CoA + H2O (R04137, EC 4.2.1.17). Catalysed by enoyl-CoA hydratase: echs1; enoyl-CoA hydratase / 3-hydroxyacyl-CoA dehydrogenase / 3,2-trans-enoyl-CoA isomerase: ehhadh; enoyl-CoA hydratase / long-chain 3-hydroxyacyl-CoA dehydrogenase: hadhab.
- Acetoacetate <=> Acetoacetyl-CoA. Succinyl-CoA + Acetoacetate <=> Succinate + Acetoacetyl-CoA (R00410, EC 2.8.3.5). Catalysed by 3-oxoacid CoA-transferase: oxct1a (109956556).
- Acetoacetate => Acetoacetyl-CoA. ATP + Acetoacetate + CoA <=> AMP + Diphosphate + Acetoacetyl-CoA (R01357, EC 6.2.1.16). Catalysed by acetoacetyl-CoA synthetase: aacs (109959144).
- L-Valine <=> 3-Methyl-2-oxobutanoic acid. L-Valine + 2-Oxoglutarate <=> 3-Methyl-2-oxobutanoic acid + L-Glutamate (R01214, EC 2.6.1.42). Catalysed by branched-chain amino acid aminotransferase: bcat2.
- (R)-3-Amino-2-methylpropanoate <=> 2-Methyl-3-oxopropanoate. (R)-3-Amino-2-methylpropanoate + Pyruvate <=> 2-Methyl-3-oxopropanoate + L-Alanine (R02050, EC 2.6.1.40). Catalysed by alanine-glyoxylate transaminase / (R)-3-amino-2-methylpropionate-pyruvate transaminase: agxt2 (109960590).
- 2-Methyl-3-oxopropanoate => Propanoyl-CoA. 2-Methyl-3-oxopropanoate + CoA + NAD+ <=> Propanoyl-CoA + CO2 + NADH + H+ (R00922, EC 1.2.1.27). Catalysed by malonate-semialdehyde dehydrogenase (acetylating) / methylmalonate-semialdehyde dehydrogenase: aldh6a1 (109955159).
- L-Isoleucine => (S)-3-Methyl-2-oxopentanoic acid. L-Isoleucine + H2O + Oxygen <=> (S)-3-Methyl-2-oxopentanoic acid + Ammonia + Hydrogen peroxide (R02197, EC 1.4.3.2). Catalysed by L-amino-acid oxidase: il4i1 (109954170).
- L-Isoleucine <=> (S)-3-Methyl-2-oxopentanoic acid. L-Isoleucine + 2-Oxoglutarate <=> (S)-3-Methyl-2-oxopentanoic acid + L-Glutamate (R02199, EC 2.6.1.42). Catalysed by branched-chain amino acid aminotransferase: bcat2.
- L-3-Aminoisobutanoate <=> (S)-Methylmalonate semialdehyde. L-3-Aminoisobutanoate + 2-Oxoglutarate <=> (S)-Methylmalonate semialdehyde + L-Glutamate (R04188, EC 2.6.1.22). Catalysed by 4-aminobutyrate aminotransferase / (S)-3-amino-2-methylpropionate transaminase: abat (109964797).

Name of this pathway: Valine, leucine and isoleucine degradation - Monopterus albus (swamp eel)
KEGG pathway malb00280
Class: Metabolism > Amino acid metabolism

[Modules complete in this genome]
- Leucine degradation, leucine => acetoacetate + acetyl-CoA (M00036)
- Propanoyl-CoA metabolism, propanoyl-CoA => succinyl-CoA (M00741)
